KBase model GCF_000316575.1: Folate biosynthesis
Organism: Calothrix sp. PCC 7507
16 reactions and 14 genes.
The model file names no subsystems; reactions are grouped by the subsystem or pathway that their identifiers have in BiGG, VMH, KEGG or MetaCyc, so a group may be only a fragment of its pathway.

- NADP + Tetrahydrobiopterin <=> NADPH + H+ + 6-Lactoyl-5,6,7,8-tetrahydropterin in the cytosol. Tetrahydrobiopterin:NADP+ oxidoreductase (EC 1.1.1.153), encoded by CAL7507_RS27190.
- NADP + 6-Lactoyl-5,6,7,8-tetrahydropterin <=> NADPH + H+ + 6-Pyruvoyltetrahydropterin in the cytosol. 6-Lactoyl-5,6,7,8-tetrahydropterin:NADP+ 2'-oxidoreductase (EC 1.1.1.153, 1.1.1.220), encoded by CAL7507_RS27190.
- 7,8-Dihydroneopterin 3'-triphosphate <=> Triphosphate + 6-Pyruvoyltetrahydropterin in the cytosol. 2-amino-4-hydroxy-6-(erythro-1,2,3-trihydroxypropyl) dihydropteridine triphosphate lyase (EC 4.2.3.12), encoded by CAL7507_RS18165.
- L-Glutamine + Chorismate <=> L-Glutamate + ADC in the cytosol. chorismate:L-glutamine aminotransferase (EC 2.6.1.85), encoded by CAL7507_RS28845 or CAL7507_RS27665.
- ATP + L-Glutamate + Dihydropteroate => ADP + Phosphate + H+ + Dihydrofolate in the cytosol. 7,8-dihydropteroate:L-glutamate ligase (ADP-forming) (EC 6.3.2.12, 6.3.2.17), encoded by CAL7507_RS08235.
- ATP + L-Glutamate + Tetrahydrofolate => ADP + Phosphate + H+ + THF-L-glutamate in the cytosol. Tetrahydrofolate:L-glutamate gamma-ligase (ADP-forming) (EC 6.3.2.17), encoded by CAL7507_RS08235.
- ADC => Pyruvate + H+ + ABEE in the cytosol. 4-amino-4-deoxychorismate pyruvate-lyase (EC 4.1.3.38), encoded by CAL7507_RS15140.
- ABEE + 2-Amino-4-hydroxy-6-hydroxymethyl-7-8-dihydropteridinediphosphate => PPi + H+ + Dihydropteroate in the cytosol. 2-amino-4-hydroxy-6-hydroxymethyl-7,8-dihydropteridine-diphosphate:4-aminobenzoate 2-amino-4-hydroxydihydropteridine-6-methenyltransferase (EC 2.5.1.15), encoded by CAL7507_RS12670.
- ABEE + 6-hydroxymethyl dihydropterin <=> H2O + Dihydropteroate in the cytosol. 2-amino-4-hydroxy-6-hydroxymethyl-7,8-dihydropteridine:4-aminobenzoate 2-amino-4-hydroxydihydropteridine-6-methenyltransferase (EC 2.5.1.15), encoded by CAL7507_RS12670.
- H2O + GTP => Formamidopyrimidine nucleoside triphosphate in the cytosol. GTP 8,9-hydrolase (EC 3.5.4.16), encoded by CAL7507_RS03365 and CAL7507_RS27185.
- H2O + Formamidopyrimidine nucleoside triphosphate <=> Formate + H+ + 2,5-Diaminopyrimidine nucleoside triphosphate in the cytosol. formamidopyrimidine nucleoside triphosphate amidohydrolase (EC 3.5.4.16), encoded by CAL7507_RS03365 and CAL7507_RS27185.
- 2,5-Diaminopyrimidine nucleoside triphosphate <=> 2,5-Diamino-6-(5'-triphosphoryl-3',4'-trihydroxy-2'-oxopentyl)- amino-4-oxopyrimidine in the cytosol. 2,5-Diaminopyrimidine nucleoside triphosphate mutase (EC 3.5.4.16), encoded by CAL7507_RS03365 and CAL7507_RS27185.
- 2,5-Diamino-6-(5'-triphosphoryl-3',4'-trihydroxy-2'-oxopentyl)- amino-4-oxopyrimidine => H2O + 7,8-Dihydroneopterin 3'-triphosphate in the cytosol. 2-Amino-4-hydroxy-6-(erythro-1,2,3-trihydroxypropyl) dihydropteridine triphosphate hydrolase (EC 3.5.4.16), encoded by CAL7507_RS03365 and CAL7507_RS27185.
- 3 H2O + 7,8-Dihydroneopterin 3'-triphosphate => 3 Phosphate + 3 H+ + Dihydroneopterin in the cytosol. 2-Amino-4-hydroxy-6-(erythro-1,2,3-trihydroxypropyl) dihydropteridine triphosphate phosphohydrolase (alkaline optimum) (EC 3.1.3.1), encoded by CAL7507_RS12100 and CAL7507_RS30120 and CAL7507_RS07445.
- Dihydroneopterin <=> Glycolaldehyde + 6-hydroxymethyl dihydropterin in the cytosol. 2-amino-4-hydroxy-6-(D-erythro-1,2,3-trihydroxypropyl)-7,8-dihydropteridine glycolaldehyde-lyase (EC 4.1.2.25), encoded by CAL7507_RS10695.
- ATP + 6-hydroxymethyl dihydropterin <=> AMP + H+ + 2-Amino-4-hydroxy-6-hydroxymethyl-7-8-dihydropteridinediphosphate in the cytosol. ATP:2-amino-4-hydroxy-6-hydroxymethyl-7,8-dihydropteridine 6'-pyrophosphotransferase (EC 2.7.6.3), encoded by CAL7507_RS22435.

Genes: CAL7507_RS12670, CAL7507_RS10695, CAL7507_RS03365, CAL7507_RS27185, CAL7507_RS27190, CAL7507_RS22435, CAL7507_RS18165, CAL7507_RS12100, CAL7507_RS30120, CAL7507_RS07445, CAL7507_RS15140, CAL7507_RS28845, CAL7507_RS27665, CAL7507_RS08235